Lipid metabolism > fatty acid biosynthesis > citrate shuttle > mitochondrial dicarboxylate transporter
Phyllostachys edulis, MapMan bin assignment (PLAZA 5.0)

Identifier: 5.1.1.1
Parent bin: Lipid metabolism > fatty acid biosynthesis > citrate shuttle

Genes assigned to this bin (4):
PH02Gene30033, PH02Gene08242, PH02Gene32436, PH02Gene25406
